Sucrose metabolism in Klebsiella pneumoniae subsp. pneumoniae MGH 78578

Class: Glycan biosynthesis. Proteins placed by automatic annotation (unreviewed entries).

Other members. Genes: KPN_00513 (A6T5U2), KPN_03261 (A6TDI8)
